Dimethylallyl diphosphate biosynthesis in Pseudomonas reidholzensis

Class: Isoprenoid biosynthesis. Proteins placed by automatic annotation (unreviewed entries).

Sub-pathway: dimethylallyl diphosphate from (2E)-4-hydroxy-3-methylbutenyl diphosphate
Step 1 of 1: 4-hydroxy-3-methylbut-2-enyl diphosphate reductase (EC 1.17.7.4). Genes: ispH (CCOS865_00870, A0A383RP29)
  dimethylallyl diphosphate + 2 oxidized [2Fe-2S]-[ferredoxin] + H2O = (2E)-4-hydroxy-3-methylbut-2-enyl diphosphate + 2 reduced [2Fe-2S]-[ferredoxin] + 2 H(+) [RHEA:24825]
  isopentenyl diphosphate + 2 oxidized [2Fe-2S]-[ferredoxin] + H2O = (2E)-4-hydroxy-3-methylbut-2-enyl diphosphate + 2 reduced [2Fe-2S]-[ferredoxin] + 2 H(+) [RHEA:24488]
